Organism: Enemella evansiae. Proteins placed by automatic annotation (unreviewed entries).

Member: aconitate hydratase (EC 4.2.1.3). Genes: acnA (CGZ94_15740, A0A255G3N5)
  citrate = D-threo-isocitrate [RHEA:10336]
Member: methylisocitrate lyase (EC 4.1.3.30). Genes: prpB (CGZ94_14490, A0A255G7W2)
  (2S,3R)-3-hydroxybutane-1,2,3-tricarboxylate = pyruvate + succinate [RHEA:16809]
Member: 3-isopropylmalate dehydratase (EC 4.2.1.33). Genes: leuC (CGZ94_17940, A0A255G0U6)
  (2R,3S)-3-isopropylmalate = (2S)-2-isopropylmalate [RHEA:32287]

Pathway: propanoate degradation (organic acid metabolism) in Enemella evansiae.
